A KEGG organism pathway
Organism: Lacipirellula limnantheis (Prokaryotes > Bacteria > Planctomycetota > Lacipirellula)
Projected from a reference pathway through KEGG orthologs, so not all of it need apply to this organism.

Reaction sequence 1 (genes listed for only part of it):
1. Chorismate => 3-[(1-Carboxyvinyl)oxy]benzoate. Chorismate <=> 3-[(1-Carboxyvinyl)oxy]benzoate + H2O (R10666, EC 4.2.1.151). Catalysed by chorismate dehydratase: mqnA (I41_31050).
2. 3-[(1-Carboxyvinyl)oxy]benzoate => 6-Amino-6-deoxyfutalosine. S-Adenosyl-L-methionine + 3-[(1-Carboxyvinyl)oxy]benzoate + H2O <=> 6-Amino-6-deoxyfutalosine + L-Methionine + HCO3- (R10667, EC 2.5.1.120). Catalysed by aminodeoxyfutalosine synthase: mqnE_2 (I41_41710).
3. 6-Amino-6-deoxyfutalosine => Futalosine. 6-Amino-6-deoxyfutalosine + H2O <=> Futalosine + Ammonia (R10695, EC 3.5.4.40). Catalysed by aminodeoxyfutalosine deaminase: I41_31010.
4. Futalosine => Dehypoxanthine futalosine. Reaction R08587. No gene is listed for this step.
5. Dehypoxanthine futalosine => Cyclic dehypoxanthine futalosine. Dehypoxanthine futalosine + S-Adenosyl-L-methionine <=> Cyclic dehypoxanthine futalosine + 5'-Deoxyadenosine + L-Methionine (R08588, EC 1.21.98.1). Catalysed by cyclic dehypoxanthinyl futalosine synthase: mqnE_1 (I41_31040).
6. Cyclic dehypoxanthine futalosine => 1,4-Dihydroxy-6-naphthoate. Cyclic dehypoxanthine futalosine <=> 1,4-Dihydroxy-6-naphthoate + Glycerone (R08589, EC 4.1.99.29). Catalysed by 5,8-dihydroxy-2-naphthoate synthase: mqnD (I41_14500).

Further reactions:
4-Hydroxybenzoate + all-trans-Polyprenyl diphosphate => 4-Hydroxy-3-polyprenylbenzoate. all-trans-Polyprenyl diphosphate + 4-Hydroxybenzoate <=> 4-Hydroxy-3-polyprenylbenzoate + Diphosphate (R05000, EC 2.5.1.39). Catalysed by 4-hydroxybenzoate polyprenyltransferase: I41_41720.
2-Methoxy-6-all-trans-polyprenyl-1,4-benzoquinol => 5-Methoxy-2-methyl-3-(all-trans-polyprenyl)benzene-1,4-diol. S-Adenosyl-L-methionine + 2-Methoxy-6-all-trans-polyprenyl-1,4-benzoquinol <=> S-Adenosyl-L-homocysteine + 5-Methoxy-2-methyl-3-(all-trans-polyprenyl)benzene-1,4-diol (R09737, EC 2.1.1.201). Catalysed by demethylmenaquinone methyltransferase / 2-methoxy-6-polyprenyl-1,4-benzoquinol methylase: ubiE_4 (I41_41740).
Demethylmenaquinol => Menaquinol. Demethylmenaquinol + S-Adenosyl-L-methionine <=> Menaquinol + S-Adenosyl-L-homocysteine (R09736, EC 2.1.1.163). Catalysed by demethylmenaquinone methyltransferase / 2-methoxy-6-polyprenyl-1,4-benzoquinol methylase: ubiE_4.
4-Hydroxy-3-polyprenylbenzoate => 2-Polyprenylphenol. 2-Polyprenylphenol + CO2 <=> 4-Hydroxy-3-polyprenylbenzoate (R04985, EC 4.1.1.98). Catalysed by 4-hydroxy-3-polyprenylbenzoate decarboxylase: I41_05660; flavin prenyltransferase: I41_41730.
Phylloquinone => Phylloquinol. Phylloquinone + NADH + H+ <=> Phylloquinol + NAD+ (R03816, EC 1.6.5.2). Catalysed by NAD(P)H dehydrogenase (quinone): pnpB (I41_03270).
Menaquinone => Menaquinol. Menaquinone + H+ + NADH <=> Menaquinol + NAD+ (R02964, EC 1.6.5.2). Catalysed by NAD(P)H dehydrogenase (quinone): pnpB.
2-Polyprenyl-6-methoxy-1,4-benzoquinone + S-Adenosyl-L-methionine <=> 2-Polyprenyl-3-methyl-6-methoxy-1,4-benzoquinone + S-Adenosyl-L-homocysteine (R08774). Catalysed by demethylmenaquinone methyltransferase / 2-methoxy-6-polyprenyl-1,4-benzoquinol methylase: ubiE_4.

Name of this pathway: Ubiquinone and other terpenoid-quinone biosynthesis - Lacipirellula limnantheis
KEGG pathway llh00130
Class: Metabolism > Metabolism of cofactors and vitamins

Ubiquinone (UQ), also called coenzyme Q, and plastoquinone (PQ) are electron carriers in oxidative phosphorylation and photosynthesis, respectively. The quinoid nucleus of ubiquinone is derived from the shikimate pathway; 4-hydroxybenzoate is directly formed from chorismate in bacteria, while it can be formed from either chorismate or tyrosine in yeast. The following biosynthesis of terpenoid moiety involves reactions of prenylation, decarboxylation, and three hydroxylations alternating with three methylations. The order of these reactions are somewhat different between bacteria and yeast. Phylloquinone (vitamin K1), menaquinone (vitamin K2), and tocopherol (vitamin E) are fat-soluble vitamins. Phylloquinone is a compound present in all photosynthetic plants serving as a cofactor for photosystem I-mediated electron transport. Menaquinone is an obligatory component of the electron-transfer pathway in bacteria.
